EMBL GEMs Denitrobacterium detoxificans NPOH1: Reactions with no subsystem
Organism: Denitrobacterium detoxificans NPOH1
13 reactions and 9 genes.

1. LL-diaminopimelate aminotransferase (DAPNH4T), EC 2.6.1.83
   LL-2,6-Diaminoheptanedioate + 2-Oxoglutarate => L-Glutamate + H+ + H2O + 2,3,4,5-Tetrahydrodipicolinate  (cytosol)
   Genes: WP_066663914.1

2. Biomass reaction (Growth)
   0.000215957 10-Formyltetrahydrofolate + 0.497466 L-Alanine + 0.000215957 S-Adenosyl-L-methionine + 0.286451 L-Arginine + 0.233442 L-Asparagine + 0.233442 L-Aspartate + 52.4155 ATP + 0.00504062 Calcium + 0.00504062 Chloride + 0.000557809 CoA + 9.68419e-05 Co2+ + 0.129292 CTP + 0.000686609 Cu2+ + 0.0886878 L-Cysteine + 0.0253397 DATP + 0.0261638 DCTP + 0.0261638 DGTP + 0.0253397 DTTP + 0.000215957 FAD + 0.00650293 Fe2+ + 0.00756142 Fe3+ + 0.254849 L-Glutamine + 0.254849 L-Glutamate + 0.59329 Glycine + 0.208303 GTP + 47.0666 H2O + 0.0917461 L-Histidine + 0.281354 L-Isoleucine + 0.189029 Potassium + 0.436303 L-Leucine + 0.332324 L-Lysine + 0.148832 L-Methionine + 0.00840103 Magnesium + 0.000215957 5,10-Methylenetetrahydrofolate + 0.000669178 Mn2+ + 9.68419e-05 Menaquinol 8 + 0.00177318 NAD+ + 0.000432883 NADP+ + 0.179414 L-Phenylalanine + 0.214074 L-Proline + 0.000215957 Pyridoxal 5'-phosphate + 0.000215957 Riboflavin + 0.208977 L-Serine + 0.004201 Sulfate + 0.000215957 5,6,7,8-Tetrahydrofolate + 0.000215957 Thiamine diphosphate + 0.245675 L-Threonine + 0.0550478 L-Tryptophan + 0.133541 L-Tyrosine + 0.0968419 Undecaprenyl-diphospho-N-acetylmuramoyl-(N-acetylglucosamine)-L-ala-D-glu-meso-2,6-diaminopimeloyl-D-ala-D-ala + 0.139553 UTP + 0.409798 L-Valine + 0.000330231 Zinc => 52.2462 ADP + 52.2462 H+ + 52.242 Phosphate + 0.749462 Diphosphate  (cytosol)

3. NAD(P)H-flavin oxidoreductase (FLDO), EC 1.5.1.39
   Reduced FMN + NADP+ => FMN + H+ + NADPH  (cytosol)

4. Glutathione peroxidase (GTHPe_1)
   Oxidized glutathione + 2 H2O <=> 2 Reduced glutathione + Hydrogen peroxide  (extracellular space)
   Genes: WP_082867955.1

5. KDOCT, EC 2.7.7.38
   CTP + 3-Deoxy-D-manno-2-octulosonate => CMP-3-deoxy-D-manno-octulosonate + Diphosphate  (cytosol)

6. Nicotinate phosphoribosyltransferase (NCTPPRT)
   Nicotinate D-ribonucleotide + Diphosphate <=> H+ + Nicotinate + 5-Phospho-alpha-D-ribose 1-diphosphate  (cytosol)
   Genes: WP_066662991.1

7. Phosphoglycerate kinase (PGK_1)
   3-Phospho-D-glyceroyl phosphate + ADP <=> 3-Phospho-D-glycerate + ATP  (cytosol)
   Genes: WP_066662411.1

8. Phosphoglycerate mutase (PGM_1), EC 5.4.2.12
   3-Phospho-D-glycerate <=> D-Glycerate 2-phosphate  (cytosol)
   Genes: WP_066662415.1

9. SCYSSL (SCYSSL_1)
   2 Reduced glutathione + S-Sulfo-L-cysteine <=> L-Cysteine + Oxidized glutathione + H+ + Sulfite  (cytosol)

10. Cysteine lyase (nadph) (CYSLY3)
   L-Cysteine + H+ + NADPH => L-Alanine + Hydrogen sulfide + NADP+  (cytosol)
   Genes: WP_066660983.1

11. Acetaldehyde:ferredoxin oxidoreductase (AOR_CL)
   Acetaldehyde + H2O + Ferredoxin (oxidized form 4:2) => Acetate + 3 H+ + Ferredoxin (reduced form 4:2)  (cytosol)
   Genes: WP_066663943.1

12. Ferredoxin : nadp reductase (FRNDPR2r_1)
   H+ + NADH + 2 NADP+ + Ferredoxin (reduced form 4:2) => NAD+ + 2 NADPH + Ferredoxin (oxidized form 4:2)  (cytosol)
   Genes: WP_066662657.1

13. Pyruvate synthase (POR_2)
   CoA + Pyruvate + Ferredoxin (oxidized form 4:2) <=> Acetyl-CoA + CO2 + H+ + Ferredoxin (reduced form 4:2)  (cytosol)
   Genes: WP_066663225.1

Genes: WP_066663943.1, WP_066660983.1, WP_066663914.1, WP_066662657.1, WP_082867955.1, WP_066662991.1, WP_066662411.1, WP_066662415.1, WP_066663225.1